Organism: Chondrus crispus

Inferred computationally, by protein orthology, from the curated rice pathway; names of forms and residue numbers follow that pathway's proteins.

Steps:

(1) glutamate synthase (NADPH)
Equation: L-Gln + 2OG + NADPH + H+ => 2 L-Glu + NADP+
Compartment: plastid stroma
Catalysed by: CHC_T00004702001 [cytosol], glutamate synthase (NADPH) activity (EC 1.4.1.13)
Where:
  L-Gln = L-glutamine zwitterion
  2OG = 2-oxoglutarate(2-)
  L-Glu = L-glutamate(1-)

Members (1): CHC_T00004702001

Name of the pathway: Glutamate biosynthesis I
Plant Reactome R-CCR-1119596; GO: L-glutamate biosynthetic process (GO:0097054)

Parent pathway: Amino acid biosynthesis